Organism: Thiospirillum jenense. Proteins placed by automatic annotation (unreviewed entries).

Member: thymidylate synthase (EC 2.1.1.45). Genes: thyA (HUK38_10145, A0A839HHB1)
  dUMP + (6R)-5,10-methylene-5,6,7,8-tetrahydrofolate = 7,8-dihydrofolate + dTMP [RHEA:12104]

Pathway: dTTP biosynthesis (pyrimidine metabolism) in Thiospirillum jenense.
